Organism: Exilibacterium tricleocarpae. Proteins placed by automatic annotation (unreviewed entries).

Member: glycine hydroxymethyltransferase (EC 2.1.2.1). Genes: glyA (FKG94_26195, A0A545SPQ9)
  (6R)-5,10-methylene-5,6,7,8-tetrahydrofolate + glycine + H2O = (6S)-5,6,7,8-tetrahydrofolate + L-serine [RHEA:15481]
Member: methylenetetrahydrofolate reductase (NADH) (EC 1.5.1.54); methylenetetrahydrofolate reductase [NAD(P)H] (EC 1.5.1.20). Genes: metF (FKG94_22940, A0A545SXG2)
  (6S)-5-methyl-5,6,7,8-tetrahydrofolate + NAD(+) = (6R)-5,10-methylene-5,6,7,8-tetrahydrofolate + NADH + H(+) [RHEA:19821]
Member: methylenetetrahydrofolate dehydrogenase (NADP(+)) (EC 1.5.1.5); methenyltetrahydrofolate cyclohydrolase (EC 3.5.4.9). Genes: folD (FKG94_13385, A0A545TLI6)
  (6R)-5,10-methylene-5,6,7,8-tetrahydrofolate + NADP(+) = (6R)-5,10-methenyltetrahydrofolate + NADPH [RHEA:22812]
  (6R)-5,10-methenyltetrahydrofolate + H2O = (6R)-10-formyltetrahydrofolate + H(+) [RHEA:23700]

Pathway: tetrahydrofolate interconversion (one-carbon metabolism) in Exilibacterium tricleocarpae.
